A KEGG organism pathway
Organism: Vescimonas fastidiosa (Prokaryotes > Bacteria > Clostridia > Vescimonas)
Genes are placed on KEGG's reference pathway by orthology. The organism may not use every step.

## Interactions and regulation (reference wiring, genes placed by orthology)
beta-Lactam antibiotics inhibits MM35RIKEN_07570 [mrcA], MM35RIKEN_17560 [mrdA] and MM35RIKEN_19540 [acrB].
beta-Lactam antibiotics indirectly activates MM35RIKEN_10950 [oppA].

## Genes
MM35RIKEN_10950: ABC transporter substrate-binding protein [K15580]
MM35RIKEN_19540: hypothetical protein [K18138]
MM35RIKEN_07570: penicillin-binding protein 1A [K05366; EC 2.4.99.28, 3.4.16.4]
MM35RIKEN_17560: hypothetical protein [K05515; EC 3.4.16.4]

The pathway described above: beta-Lactam resistance - Vescimonas fastidiosa
KEGG pathway vfa01501
Class: Human Diseases > Drug resistance: antimicrobial

The beta-lactam antibiotics are the most widely used group of antibiotics, which exert their effect by interfering with the structural crosslinking of peptidoglycans in bacterial cell walls. Over the past decades, a rapid increase in the number of beta-lactam-resistant clinical isolates is observed. Bacterial resistance to beta-lactam antibiotics can be achieved by any of the following strategies: producing inactivating enzymes called beta-lactamases, altering the beta-lactam targets of penicillin-binding proteins (PBPs), reducing transport of beta-lactams into the periplasmic space via changes in porins, and using the mechanisms for exclusion of beta-lactams by way of efflux pumps. Resistance may result from intrinsic properties of organisms, through gene mutations, and through plasmid- and transposon-specified genes.
